Organism: Spirodela polyrhiza
Source: MapMan bin assignment (MapMan store resource 545)

Factor (1):
spipo24g0001300

Factor (1):
spipo16g0011300

Factor (1):
spipo8g0065100

MapMan bin: Protein biosynthesis > ribosome biogenesis > small ribosomal subunit (SSU) > SSU processome > pre-40S ribosomal subunit nuclear assembly > UtpA module
Identifier: 17.1.3.2.1.2
Parent bin: Protein biosynthesis > ribosome biogenesis > small ribosomal subunit (SSU) > SSU processome > pre-40S ribosomal subunit nuclear assembly
Child terms with annotated genes: Protein biosynthesis > ribosome biogenesis > small ribosomal subunit (SSU) > SSU processome > pre-40S ribosomal subunit nuclear assembly > UtpA module > assembly factor (UTP4/PCN) (1); Protein biosynthesis > ribosome biogenesis > small ribosomal subunit (SSU) > SSU processome > pre-40S ribosomal subunit nuclear assembly > UtpA module > assembly factor (UTP10) (1); Protein biosynthesis > ribosome biogenesis > small ribosomal subunit (SSU) > SSU processome > pre-40S ribosomal subunit nuclear assembly > UtpA module > assembly factor (SWA1) (1)
